UDP-N-acetyl-alpha-D-glucosamine biosynthesis in Ensifer oleiphilus

Class: Nucleotide-sugar biosynthesis. Proteins placed by automatic annotation (unreviewed entries).

Sub-pathway: UDP-N-acetyl-alpha-D-glucosamine from N-acetyl-alpha-D-glucosamine 1-phosphate
Step 1 of 1: UDP-N-acetylglucosamine diphosphorylase (EC 2.7.7.23); glucosamine-1-phosphate N-acetyltransferase (EC 2.3.1.157). Genes: glmU (HT585_21070, A0A7Y6Q9P6)
  N-acetyl-alpha-D-glucosamine 1-phosphate + UTP + H(+) = UDP-N-acetyl-alpha-D-glucosamine + diphosphate [RHEA:13509]
  alpha-D-glucosamine 1-phosphate + acetyl-CoA = N-acetyl-alpha-D-glucosamine 1-phosphate + CoA + H(+) [RHEA:13725]
